Pathway: Aminoacyl-tRNA biosynthesis - Clavibacter zhangzhiyongii
KEGG pathway czh00970
Organism: Clavibacter zhangzhiyongii (Prokaryotes > Bacteria > Actinomycetota > Clavibacter)
Projected from a reference pathway through KEGG orthologs, so not all of it need apply to this organism.
Class: Genetic Information Processing > Translation

## Reactions
- L-Asparaginyl-tRNA(Asn) => L-Aspartyl-tRNA(Asn). L-Asparaginyl-tRNA(Asn) + L-Glutamate + Orthophosphate + ADP <=> L-Aspartyl-tRNA(Asn) + L-Glutamine + ATP + H2O (R04212, EC 6.3.5.6). Catalysed by aspartyl-tRNA(Asn)/glutamyl-tRNA(Gln) amidotransferase subunit A: gatA (H9X71_06695); aspartyl-tRNA(Asn)/glutamyl-tRNA(Gln) amidotransferase subunit B: gatB (H9X71_06700); aspartyl-tRNA(Asn)/glutamyl-tRNA(Gln) amidotransferase subunit C: gatC (H9X71_06690).
- Glutaminyl-tRNA => L-Glutamyl-tRNA(Gln). Glutaminyl-tRNA + L-Glutamate + Orthophosphate + ADP <=> L-Glutamyl-tRNA(Gln) + L-Glutamine + ATP + H2O (R03905, EC 6.3.5.7). Catalysed by aspartyl-tRNA(Asn)/glutamyl-tRNA(Gln) amidotransferase subunit A: gatA; aspartyl-tRNA(Asn)/glutamyl-tRNA(Gln) amidotransferase subunit B: gatB; aspartyl-tRNA(Asn)/glutamyl-tRNA(Gln) amidotransferase subunit C: gatC.
- L-Glutamate => L-Glutamyl-tRNA(Glu). tRNA(Glu) + L-Glutamate + ATP <=> L-Glutamyl-tRNA(Glu) + Diphosphate + AMP (R05578, EC 6.1.1.17). Catalysed by glutamyl-tRNA synthetase: H9X71_05180.

## Other genes on the map
- H9X71_00050: tRNA-Ala [K14218]
- H9X71_07165: tRNA-Ala [K14218]
- H9X71_12175: tRNA-Ala [K14218]
- H9X71_05360: tRNA-Arg [K14219]
- H9X71_02300: tRNA-Arg [K14219]
- H9X71_12220: tRNA-Arg [K14219]
- H9X71_06875: tRNA-Arg [K14219]
- H9X71_07685: tRNA-Asn [K14220]
- H9X71_03805: tRNA-Asp [K14221]
- H9X71_09160: tRNA-Cys [K14222]
- H9X71_11480: tRNA-Gln [K14223]
- H9X71_05190: tRNA-Gln [K14223]
- H9X71_05235: tRNA-Glu [K14224]
- H9X71_03810: tRNA-Glu [K14224]
- H9X71_14365: tRNA-Gly [K14225]
- H9X71_06980: tRNA-Gly [K14225]
- H9X71_09165: tRNA-Gly [K14225]
- H9X71_06855: tRNA-His [K14226]
- H9X71_00045: tRNA-Ile [K14227]
- H9X71_00125: tRNA-Leu [K14228]
- H9X71_11390: tRNA-Leu [K14228]
- H9X71_08520: tRNA-Leu [K14228]
- H9X71_06145: tRNA-Leu [K14228]
- H9X71_08830: tRNA-Leu [K14228]
- H9X71_12505: tRNA-Lys [K14229]
- H9X71_04940: tRNA-Lys [K14229]
- H9X71_07705: tRNA-Ile [K14230]
- H9X71_13840: tRNA-Met [K14230]
- H9X71_05655: tRNA-Met [K14230]
- H9X71_03800: tRNA-Phe [K14231]
- H9X71_06985: tRNA-Pro [K14232]
- H9X71_09885: tRNA-Pro [K14232]
- H9X71_04210: tRNA-Pro [K14232]
- H9X71_13590: tRNA-Ser [K14233]
- H9X71_04080: tRNA-Ser [K14233]
- H9X71_02270: tRNA-Ser [K14233]
- H9X71_02260: tRNA-Ser [K14233]
- H9X71_04285: tRNA-Thr [K14234]
- H9X71_13845: tRNA-Thr [K14234]
- H9X71_12355: tRNA-Thr [K14234]
- H9X71_13810: tRNA-Trp [K14235]
- H9X71_13880: tRNA-Tyr [K14236]
- H9X71_09170: tRNA-Val [K14237]
- H9X71_07870: tRNA-Val [K14237]
- H9X71_09155: tRNA-Val [K14237]
